Prephenate biosynthesis in Leptospira biflexa serovar Patoc strain 'Patoc 1 (Paris)'

Class: Metabolic intermediate biosynthesis. Proteins placed by automatic annotation (unreviewed entries).

Sub-pathway: prephenate from chorismate
Step 1 of 1: chorismate mutase (EC 5.4.99.5); prephenate dehydratase (EC 4.2.1.51). Genes: pheA (LEPBI_I2387, B0SKY4)
  chorismate = prephenate [RHEA:13897]
  prephenate + H(+) = 3-phenylpyruvate + CO2 + H2O [RHEA:21648]
